A KEGG organism pathway
Organism: Streptococcus iners (Prokaryotes > Bacteria > Bacilli > Streptococcus)
The steps and any description are KEGG's general ones. This genome's genes are matched to them by orthology.
Only part of this genome's gene assignments is listed here.

Reactions:
- Adenylyl-[sulfur-carrier protein] => Thiocarboxy-[sulfur-carrier protein]. [Enzyme]-S-sulfanylcysteine + Adenylyl-[sulfur-carrier protein] + Reduced acceptor <=> AMP + Thiocarboxy-[sulfur-carrier protein] + [Enzyme]-cysteine + Acceptor (R07461, EC 2.8.1.4). Catalysed by tRNA uracil 4-sulfurtransferase: thiI (PW252_06180).
- Thiamin monophosphate => Thiamine. Thiamin monophosphate + H2O <=> Thiamine + Orthophosphate (R02135, EC 3.1.3.100). Catalysed by ribosome biogenesis GTPase / thiamine phosphate phosphatase: rsgA (PW252_10195).
- Thiamine => Thiamin diphosphate. ATP + Thiamine <=> AMP + Thiamin diphosphate (R00619, EC 2.7.6.2). Catalysed by thiamine pyrophosphokinase: PW252_10185.
- Thiamin diphosphate => Thiamin monophosphate. Thiamin diphosphate + H2O <=> Thiamin monophosphate + Orthophosphate (R00615, EC 3.6.1.-). Catalysed by ribosome biogenesis GTPase / thiamine phosphate phosphatase: rsgA.
- Thiamin diphosphate => Thiamin triphosphate. Thiamin diphosphate + ADP <=> Thiamin triphosphate + AMP (R11319, EC 2.7.4.3). Catalysed by adenylate kinase: PW252_00495.

This pathway is Thiamine metabolism - Streptococcus iners.
KEGG pathway sins00730
Class: Metabolism > Metabolism of cofactors and vitamins
